Platelet degranulation

Organism: Gallus gallus
Source: Reactome R-GGA-114608; GO: platelet degranulation (GO:0002576)

Inferred computationally, by protein orthology, from the curated human pathway; names of forms and residue numbers follow that pathway's proteins.

Part of: Response to elevated platelet cytosolic Ca2+

Evidence (PubMed): 23805129, 14630798

Steps (the source gives no order):

Step 1: Exocytosis of Proactivator polypeptide
Equation: PSAP,CHID1 [lysosomal lumen] -> PSAP,CHID1 [extracellular region]
Where:
  PSAP,CHID1 = any of PSAP(60-142), CHID1
Evidence (PubMed): 14630798

Step 2: Release of platelet secretory granule components
Equation: Platelet releasate secretory granule proteins [secretory granule lumen] -> Platelet releasate secretory granule proteins [extracellular region]
Where:
  Platelet releasate secretory granule proteins = any of TF, APOA1(25-267), SCG3
Evidence (PubMed): 14630798

Step 3: Exocytosis of platelet dense granule content
Equation: Platelet dense granule content [platelet dense granule lumen] -> Platelet dense granule content [extracellular region]
Where:
  Platelet dense granule content = any of ADP, ATP, Ca2+, GDP, GTP, Mg2+, Pi, PPi, 5HT, TIMP3, RARRES2, LOC107049127(21-427), SPP2, ITIH3, APOH, CDC37L1, ECM1, FAM3C, polyP
  5HT = serotonin(1+)
  polyP = polyphosphate
Evidence (PubMed): 1435334, 4809565, 4426930, 4132863, 19073150
Leads on, in another pathway, to: factor XIII cleaved tetramer + 2 Ca++ -> factor XIIIa + 2 factor XIII B chain (in Fibrin formation)

Step 4: Release of platelet cytosolic components
Equation: Platelet releasate cytosolic proteins [cytosol] -> Platelet releasate cytosolic proteins [extracellular region]
Where:
  Platelet releasate cytosolic proteins = any of TUBA4A (TUB4A), PLEK, VCL(1-1134), WDR1, SOD1, ACTB (ACTG1L), HABP4, TLN1, ENDOD1, ANXA5, TAGLN2, MANF
Evidence (PubMed): 14630798

Step 5: Exocytosis of platelet alpha granule contents
Equation: Platelet alpha granule contents [platelet alpha granule lumen] -> Platelet alpha granule contents [extracellular region]
Where:
  Platelet alpha granule contents = any of Homologues of ALB, IL8L1(35-128), F5(29-2224), FN1(32-2477), Homologues of PF4(48-101), FucT-MMRN1(20-1228), LOC121107687, PLG(20-810), Homologues of PF4(32-101), TGF beta, VWF(23-763), APP(18-770), HRG, Homologues of SERPINA1, A2M (A2MB), CFD, KNG1(19-644), Hepatocyte growth factor, PDGF dimer, EGF(23-1207), VEGFs, SERPINF2, Alpha actinins, CLU(23-449), F13A1(1-732), 11xCbxE-PROS1, TMSB4X, ALDOA, GAS6(39-678), THBS1 trimer, Insulin-like growth factors, Homologues of ISLR, AHSG, ORM1, LOC107049127(24-423), QSOX1, APOOL, PCYOX1L, FERMT3, NHLRC2, SCCPDH, GTPBP2, OLA1, FAM49B, NSMCE3(2-606), TEX264, TOR4A, VTI1B
  Homologues of ALB = any of ALB, ALB (AFP)
  Homologues of PF4(48-101) = any of CXCL13(48-101), IL8L1(48-101), CXCL13L3(48-101), CXCL8(48-101)
  FucT-MMRN1(20-1228): with O-fucosyl-L-threonine at 216, O-fucosyl-L-threonine at 265
  Homologues of PF4(32-101) = any of CXCL13(32-101), IL8L1(32-101), CXCL13L3(32-101), CXCL8(32-101)
  TGF beta = any of TGFB2, TGFB3, LEFTY1(77-366)
  Homologues of SERPINA1 = any of SPIA9(25-418), SERPINA1
  Hepatocyte growth factor = complex of HGF(32-494), HGF(495-728)
  PDGF dimer = any of PDGF A homodimer, PDGF AB heterodimer, PDGF B homodimer
  PDGF A homodimer = complex of 2 PDGFA-1
  PDGF AB heterodimer = complex of PDGFA-1, PDGF-B(21-81)
  PDGF B homodimer = complex of 2 PDGF-B(21-81)
  VEGFs = any of VEGFA(22-207), VEGFC, VEGFD
  Alpha actinins = any of ACTN1, ACTN2, ACTN4
  11xCbxE-PROS1: with L-gamma-carboxyglutamic acid at 77, L-gamma-carboxyglutamic acid at 73, L-gamma-carboxyglutamic acid at 70, L-gamma-carboxyglutamic acid at 67, L-gamma-carboxyglutamic acid at 66, L-gamma-carboxyglutamic acid at 61, L-gamma-carboxyglutamic acid at 60, L-gamma-carboxyglutamic acid at 57, L-gamma-carboxyglutamic acid at 55, L-gamma-carboxyglutamic acid at 48, L-gamma-carboxyglutamic acid at 47
  THBS1 trimer = complex of 3 THBS1
  Insulin-like growth factors = any of IGF1, IGF2(25-91)
  Homologues of ISLR = any of ISLR, ISLR2
Evidence (PubMed): 47244, 444675, 3965505, 17962514, 59727, 7306699, 14630798, 6457647, 1737102, 6603475, 9684805, 8467233, 5789664, 287022, 2531289, 23640497, 3457014, 6946465, 2110384, 501196, 6338048, 8514871, 2752154, 6459901, 15790929, 6414553, 5084810
Leads on, in another pathway, to: TFPIα binds FV intermediate and protein S (in Regulation of clotting cascade); kallikrein + alpha2-macroglobulin -> kallikrein:alpha2-macrogloulin (in Regulation of FXIIa and plasma kallikrein activity); factor XIa binds PN2 (in Regulation of clotting cascade); factor V -> factor Va + factor V activation peptide (thrombin catalyst) (in Amplification and propagation of coagulation cascade); factor XIIa binds HRG (in Regulation of FXIIa and plasma kallikrein activity)

Step 6: ABCC4 accumulation of dense granule contents
Equation: ADP [cytosol] + ATP [cytosol] + H2O [cytosol] -> H+ [cytosol] + Pi [cytosol] + ADP [platelet dense granule lumen]
Catalyst: ABCC4 [platelet dense granule membrane], ABC-type transporter activity
Evidence (PubMed): 15297306, 18353444

Step 7: Surface deployment of platelet dense granule membrane components
Equation: Platelet dense granule membrane components [platelet dense granule membrane] -> Platelet dense granule membrane components [plasma membrane]
Where:
  Platelet dense granule membrane components = any of LAMP2, CD63, SELP
Evidence (PubMed): 1435334, 1377048, 8743190

Step 8: Surface deployment of platelet alpha granule membrane components
Equation: Platelet alpha granule membrane components that are released on degranulation [platelet alpha granule membrane] -> Platelet alpha granule membrane components that are released on degranulation [plasma membrane]
Where:
  Platelet alpha granule membrane components that are released on degranulation = any of Alpha IIb Beta 3 Integrin, CD36, CD9, PECAM1, SELP, APLP2, PCDH7, PHACTR2, TMX3, CD109, LHFPL2, SYTL4
  Alpha IIb Beta 3 Integrin = complex of ITGB3(27-?), ITGA2B(32-?)
Evidence (PubMed): 8467233

Genes (101): A0A8V0X7U8, A2MB, ABCC4, ACTG1L, ACTN1, ACTN2, ACTN4, AFP, AHSG, ALB, ANXA5, APLP2, APOA1, APOH, APOOL, APP, CD109, CD36, CD63, CD9, CDC37L1, CFD, CHID1, CLU, CXCL13, CXCL13L3, CXCL8, ECM1, EGF, ENDOD1, F13A1, F5, FAM3C, FAM49B, FERMT3, FN1, GAS6, GTPBP2, HABP4, HGF, HRG, IGF1, IGF2, IL8L1, ISLR, ISLR2, ITGA2B, ITGB3, ITIH3, KNG1, LAMP2, LEFTY1, LHFPL2, LOC107049127, LOC121107687, MANF, MMRN1, NHLRC2, NSMCE3, OLA1, ORM1, PCDH7, PCYOX1L, PDGF-B, PDGFA, PECAM1, PHACTR2, PLEK, PLG, PROS1, PSAP, QSOX1, RARRES2, SCCPDH, SCG3, SELP, SERPINA1, SERPINF2, SOD1, SPIA9, SPP2, SYTL4, TAGLN2, TEX264, TF, TGFB2, TGFB3, THBS1, TIMP3, TLN1, TMSB4X, TMX3, TOR4A, TUB4A, VCL, VEGFA, VEGFC, VEGFD, VTI1B, VWF, WDR1